mRNA surveillance pathway - Halobacterium hubeiense
KEGG pathway hhb03015
Organism: Halobacterium hubeiense (Prokaryotes > Archaea > Methanobacteriota > Halobacterium)
The steps and any description are KEGG's general ones. This genome's genes are matched to them by orthology.
Class: Genetic Information Processing > Translation

[Genes]
arf1 (Hhub_3418): peptide chain release factor aRF-1 [K03265]
pelA (Hhub_2635): mRNA surveillance protein pelota [K06965]
